LPS core biosynthesis in Prosthecobacter debontii

Class: Bacterial outer membrane biogenesis. Proteins placed by automatic annotation (unreviewed entries).

Member: lipid IVA 3-deoxy-D-manno-octulosonic acid transferase (EC 2.4.99.12). Genes: SAMN02745166_01592 (A0A1T4XK97)
  lipid IVA (E. coli) + CMP-3-deoxy-beta-D-manno-octulosonate = alpha-Kdo-(2->6)-lipid IVA (E. coli) + CMP + H(+) [RHEA:28066]
